KBase model GCF_000008645.1: Cofactor and Prosthetic Group Biosynthesis
Organism: Methanothermobacter thermautotrophicus str. Delta H
3 reactions and 2 genes.
The model file names no subsystems; reactions are grouped by the subsystem or pathway that their identifiers have in BiGG, VMH, KEGG or MetaCyc, so a group may be only a fragment of its pathway.

reaction | equation | compartment | EC | gene rule | PMID
thiazole phosphate synthesis | ATP + L-Tyrosine + L-Cysteine + 1-deoxy-D-xylulose5-phosphate → H2O + CO2 + PPi + AMP + L-Alanine + 2 H+ + 4-Methyl-5--2-phosphoethyl-thiazole + 4-Hydroxy-benzylalcohol | cytosol | - | MTH_RS06645 | -
Cobalt-precorrin-2 C(20)-methyltransferase | S-Adenosyl-L-methionine + 2 H+ + Cobalt-precorrin 2 ⇌ S-Adenosyl-homocysteine + Cobalt-precorrin 3 | cytosol | 2.1.1.151 | cobI [MTH_RS06440] | -
S-adenosylmethione:2-demethylmenaquinone methyltransferase | S-Adenosyl-L-methionine + 2-Demethylmenaquinone 8 → S-Adenosyl-homocysteine + H+ + Menaquinone 8 | cytosol | - | - | -